CMP-3-deoxy-D-manno-octulosonate biosynthesis in Larkinella rosea

Class: Nucleotide-sugar biosynthesis. Proteins placed by automatic annotation (unreviewed entries).

Sub-pathway: CMP-3-deoxy-D-manno-octulosonate from 3-deoxy-D-manno-octulosonate and CTP
Step 1 of 1: 3-deoxy-manno-octulosonate cytidylyltransferase (EC 2.7.7.38). Genes: kdsB (EHT25_19545, A0A3P1BP01)
  3-deoxy-alpha-D-manno-oct-2-ulosonate + CTP = CMP-3-deoxy-beta-D-manno-octulosonate + diphosphate [RHEA:23448]
